Siroheme biosynthesis in Actinomarinicola tropica

Class: Porphyrin-containing compound metabolism. Proteins placed by automatic annotation (unreviewed entries).

Sub-pathway: sirohydrochlorin from precorrin-2
Step 1 of 1: precorrin-2 dehydrogenase (EC 1.3.1.76). Genes: GH723_14425 (A0A5Q2RQM9)
  precorrin-2 + NAD(+) = sirohydrochlorin + NADH + 2 H(+) [RHEA:15613]
